Fatty acid biosynthesis - Methylomusa anaerophila
KEGG pathway mana00061
Organism: Methylomusa anaerophila (Prokaryotes > Bacteria > other Bacillota > Methylomusa)
The steps and any description are KEGG's general ones. This genome's genes are matched to them by orthology.
Class: Metabolism > Lipid metabolism

Fatty acid biosynthesis, elongation (module M00083, complete in this genome)
Step 1: Acetyl-[acyl-carrier protein] + Malonyl-[acyl-carrier protein] => Acetoacetyl-[acp]. Acetyl-[acyl-carrier protein] + Malonyl-[acyl-carrier protein] <=> Acetoacetyl-[acp] + CO2 + Acyl-carrier protein (R04355, EC 2.3.1.179). Catalysed by 3-oxoacyl-[acyl-carrier-protein] synthase II: fabF_1 (MAMMFC1_01462), fabF_2 (MAMMFC1_01615), fabF_3 (MAMMFC1_03936).
Step 2: Acetoacetyl-[acp] <=> (3R)-3-Hydroxybutanoyl-[acyl-carrier protein]. (3R)-3-Hydroxybutanoyl-[acyl-carrier protein] + NADP+ <=> Acetoacetyl-[acp] + NADPH + H+ (R04533, EC 1.1.1.100). Catalysed by 3-oxoacyl-[acyl-carrier protein] reductase: fabG_4 (MAMMFC1_03939).
Step 3: (3R)-3-Hydroxybutanoyl-[acyl-carrier protein] <=> But-2-enoyl-[acyl-carrier protein]. (3R)-3-Hydroxybutanoyl-[acyl-carrier protein] <=> But-2-enoyl-[acyl-carrier protein] + H2O (R04428, EC 4.2.1.59). Catalysed by 3-hydroxyacyl-[acyl-carrier-protein] dehydratase: fabZ (MAMMFC1_02250).
Step 4: But-2-enoyl-[acyl-carrier protein] <=> Butyryl-[acp]. Butyryl-[acp] + NAD+ <=> But-2-enoyl-[acyl-carrier protein] + NADH + H+ (R04429, EC 1.3.1.9). Catalysed by enoyl-[acyl-carrier protein] reductase II: MAMMFC1_03940.
Step 5: Butyryl-[acp] + Malonyl-[acyl-carrier protein] => 3-Oxohexanoyl-[acp]. Butyryl-[acp] + Malonyl-[acyl-carrier protein] <=> 3-Oxohexanoyl-[acp] + CO2 + Acyl-carrier protein (R04952, EC 2.3.1.179). Catalysed by 3-oxoacyl-[acyl-carrier-protein] synthase II: fabF_1, fabF_2, fabF_3.
Step 6: 3-Oxohexanoyl-[acp] <=> (3R)-3-Hydroxyhexanoyl-[acyl-carrier protein]. (3R)-3-Hydroxyhexanoyl-[acyl-carrier protein] + NADP+ <=> 3-Oxohexanoyl-[acp] + NADPH + H+ (R04953, EC 1.1.1.100). Catalysed by 3-oxoacyl-[acyl-carrier protein] reductase: fabG_4.
Step 7: (3R)-3-Hydroxyhexanoyl-[acyl-carrier protein] <=> trans-Hex-2-enoyl-[acp]. (3R)-3-Hydroxyhexanoyl-[acyl-carrier protein] <=> trans-Hex-2-enoyl-[acp] + H2O (R04954, EC 4.2.1.59). Catalysed by 3-hydroxyacyl-[acyl-carrier-protein] dehydratase: fabZ.
Step 8: trans-Hex-2-enoyl-[acp] <=> Hexanoyl-[acp]. Hexanoyl-[acp] + NAD+ <=> trans-Hex-2-enoyl-[acp] + NADH + H+ (R04955, EC 1.3.1.9). Catalysed by enoyl-[acyl-carrier protein] reductase II: MAMMFC1_03940.
Step 9: Hexanoyl-[acp] + Malonyl-[acyl-carrier protein] => 3-Oxooctanoyl-[acp]. Hexanoyl-[acp] + Malonyl-[acyl-carrier protein] <=> 3-Oxooctanoyl-[acp] + CO2 + Acyl-carrier protein (R04957, EC 2.3.1.179). Catalysed by 3-oxoacyl-[acyl-carrier-protein] synthase II: fabF_1, fabF_2, fabF_3.
Step 10: 3-Oxooctanoyl-[acp] <=> (3R)-3-Hydroxyoctanoyl-[acyl-carrier protein]. (3R)-3-Hydroxyoctanoyl-[acyl-carrier protein] + NADP+ <=> 3-Oxooctanoyl-[acp] + NADPH + H+ (R04536, EC 1.1.1.100). Catalysed by 3-oxoacyl-[acyl-carrier protein] reductase: fabG_4.
Step 11: (3R)-3-Hydroxyoctanoyl-[acyl-carrier protein] <=> trans-Oct-2-enoyl-[acp]. (3R)-3-Hydroxyoctanoyl-[acyl-carrier protein] <=> trans-Oct-2-enoyl-[acp] + H2O (R04537, EC 4.2.1.59). Catalysed by 3-hydroxyacyl-[acyl-carrier-protein] dehydratase: fabZ.
Step 12: trans-Oct-2-enoyl-[acp] <=> Octanoyl-[acp]. Octanoyl-[acp] + NAD+ <=> trans-Oct-2-enoyl-[acp] + NADH + H+ (R04958, EC 1.3.1.9). Catalysed by enoyl-[acyl-carrier protein] reductase II: MAMMFC1_03940.
Step 13: Octanoyl-[acp] + Malonyl-[acyl-carrier protein] => 3-Oxodecanoyl-[acp]. Octanoyl-[acp] + Malonyl-[acyl-carrier protein] <=> 3-Oxodecanoyl-[acp] + CO2 + Acyl-carrier protein (R04960, EC 2.3.1.179). Catalysed by 3-oxoacyl-[acyl-carrier-protein] synthase II: fabF_1, fabF_2, fabF_3.
Step 14: 3-Oxodecanoyl-[acp] <=> (3R)-3-Hydroxydecanoyl-[acyl-carrier protein]. (3R)-3-Hydroxydecanoyl-[acyl-carrier protein] + NADP+ <=> 3-Oxodecanoyl-[acp] + NADPH (R04534, EC 1.1.1.100). Catalysed by 3-oxoacyl-[acyl-carrier protein] reductase: fabG_4.
Step 15: (3R)-3-Hydroxydecanoyl-[acyl-carrier protein] <=> trans-Dec-2-enoyl-[acp]. (3R)-3-Hydroxydecanoyl-[acyl-carrier protein] <=> trans-Dec-2-enoyl-[acp] + H2O (R04535, EC 4.2.1.59). Catalysed by 3-hydroxyacyl-[acyl-carrier-protein] dehydratase: fabZ.
Step 16: trans-Dec-2-enoyl-[acp] <=> Decanoyl-[acp]. Decanoyl-[acp] + NAD+ <=> trans-Dec-2-enoyl-[acp] + NADH + H+ (R04961, EC 1.3.1.9). Catalysed by enoyl-[acyl-carrier protein] reductase II: MAMMFC1_03940.
Step 17: Decanoyl-[acp] + Malonyl-[acyl-carrier protein] => 3-Oxododecanoyl-[acp]. Decanoyl-[acp] + Malonyl-[acyl-carrier protein] <=> 3-Oxododecanoyl-[acp] + CO2 + Acyl-carrier protein (R04963, EC 2.3.1.179). Catalysed by 3-oxoacyl-[acyl-carrier-protein] synthase II: fabF_1, fabF_2, fabF_3.
Step 18: 3-Oxododecanoyl-[acp] <=> (3R)-3-Hydroxydodecanoyl-[acyl-carrier protein]. (3R)-3-Hydroxydodecanoyl-[acyl-carrier protein] + NADP+ <=> 3-Oxododecanoyl-[acp] + NADPH + H+ (R04964, EC 1.1.1.100). Catalysed by 3-oxoacyl-[acyl-carrier protein] reductase: fabG_4.
Step 19: (3R)-3-Hydroxydodecanoyl-[acyl-carrier protein] <=> trans-Dodec-2-enoyl-[acp]. (3R)-3-Hydroxydodecanoyl-[acyl-carrier protein] <=> trans-Dodec-2-enoyl-[acp] + H2O (R04965, EC 4.2.1.59). Catalysed by 3-hydroxyacyl-[acyl-carrier-protein] dehydratase: fabZ.
Step 20: trans-Dodec-2-enoyl-[acp] <=> Dodecanoyl-[acyl-carrier protein]. Dodecanoyl-[acyl-carrier protein] + NAD+ <=> trans-Dodec-2-enoyl-[acp] + NADH + H+ (R04724, EC 1.3.1.9). Catalysed by enoyl-[acyl-carrier protein] reductase II: MAMMFC1_03940.
Step 21: Dodecanoyl-[acyl-carrier protein] + Malonyl-[acyl-carrier protein] => 3-Oxotetradecanoyl-[acp]. Dodecanoyl-[acyl-carrier protein] + Malonyl-[acyl-carrier protein] <=> 3-Oxotetradecanoyl-[acp] + CO2 + Acyl-carrier protein (R04726, EC 2.3.1.179). Catalysed by 3-oxoacyl-[acyl-carrier-protein] synthase II: fabF_1, fabF_2, fabF_3.
Step 22: 3-Oxotetradecanoyl-[acp] <=> (3R)-3-Hydroxytetradecanoyl-[acyl-carrier protein]. (3R)-3-Hydroxytetradecanoyl-[acyl-carrier protein] + NADP+ <=> 3-Oxotetradecanoyl-[acp] + NADPH + H+ (R04566, EC 1.1.1.100). Catalysed by 3-oxoacyl-[acyl-carrier protein] reductase: fabG_4.
Step 23: (3R)-3-Hydroxytetradecanoyl-[acyl-carrier protein] <=> trans-Tetradec-2-enoyl-[acp]. (3R)-3-Hydroxytetradecanoyl-[acyl-carrier protein] <=> trans-Tetradec-2-enoyl-[acp] + H2O (R04568, EC 4.2.1.59). Catalysed by 3-hydroxyacyl-[acyl-carrier-protein] dehydratase: fabZ.
Step 24: trans-Tetradec-2-enoyl-[acp] <=> Tetradecanoyl-[acp]. Tetradecanoyl-[acp] + NAD+ <=> trans-Tetradec-2-enoyl-[acp] + NADH + H+ (R04966, EC 1.3.1.9). Catalysed by enoyl-[acyl-carrier protein] reductase II: MAMMFC1_03940.
Step 25: Tetradecanoyl-[acp] + Malonyl-[acyl-carrier protein] => 3-Oxohexadecanoyl-[acp]. Tetradecanoyl-[acp] + Malonyl-[acyl-carrier protein] <=> 3-Oxohexadecanoyl-[acp] + CO2 + Acyl-carrier protein (R04968, EC 2.3.1.179). Catalysed by 3-oxoacyl-[acyl-carrier-protein] synthase II: fabF_1, fabF_2, fabF_3.
Step 26: 3-Oxohexadecanoyl-[acp] <=> (3R)-3-Hydroxypalmitoyl-[acyl-carrier protein]. (3R)-3-Hydroxypalmitoyl-[acyl-carrier protein] + NADP+ <=> 3-Oxohexadecanoyl-[acp] + NADPH + H+ (R04543, EC 1.1.1.100). Catalysed by 3-oxoacyl-[acyl-carrier protein] reductase: fabG_4.
Step 27: (3R)-3-Hydroxypalmitoyl-[acyl-carrier protein] <=> trans-Hexadec-2-enoyl-[acp]. (3R)-3-Hydroxypalmitoyl-[acyl-carrier protein] <=> trans-Hexadec-2-enoyl-[acp] + H2O (R04544, EC 4.2.1.59). Catalysed by 3-hydroxyacyl-[acyl-carrier-protein] dehydratase: fabZ.
Step 28: trans-Hexadec-2-enoyl-[acp] <=> Hexadecanoyl-[acp]. Hexadecanoyl-[acp] + NAD+ <=> trans-Hexadec-2-enoyl-[acp] + NADH + H+ (R04969, EC 1.3.1.9). Catalysed by enoyl-[acyl-carrier protein] reductase II: MAMMFC1_03940.

Further reactions
* Acetyl-CoA <=> Malonyl-CoA. ATP + Acetyl-CoA + HCO3- <=> ADP + Orthophosphate + Malonyl-CoA (R00742, EC 6.4.1.2). Catalysed by acetyl-CoA carboxylase, biotin carboxylase subunit: accC (MAMMFC1_02430).
* Acetyl-CoA + Malonyl-[acyl-carrier protein] => Acetoacetyl-[acp]. Acetyl-CoA + Malonyl-[acyl-carrier protein] <=> Acetoacetyl-[acp] + CoA + CO2 (R10707, EC 2.3.1.180). Catalysed by 3-oxoacyl-[acyl-carrier-protein] synthase III: fabH_1 (MAMMFC1_00790), fabH_2 (MAMMFC1_02790), fabH_3 (MAMMFC1_03941).
* Acyl-[acyl-carrier protein] + Malonyl-[acyl-carrier protein] => 3-Oxoacyl-[acyl-carrier protein]. Acyl-[acyl-carrier protein] + Malonyl-[acyl-carrier protein] <=> 3-Oxoacyl-[acyl-carrier protein] + CO2 + Acyl-carrier protein (R02768, EC 2.3.1.179). Catalysed by 3-oxoacyl-[acyl-carrier-protein] synthase II: fabF_1, fabF_2, fabF_3.
* 3-Oxoacyl-[acyl-carrier protein] <=> (3R)-3-Hydroxyacyl-[acyl-carrier protein]. (3R)-3-Hydroxyacyl-[acyl-carrier protein] + NADP+ <=> 3-Oxoacyl-[acyl-carrier protein] + NADPH + H+ (R02767, EC 1.1.1.100). Catalysed by 3-oxoacyl-[acyl-carrier protein] reductase: fabG_4.
* (3R)-3-Hydroxyacyl-[acyl-carrier protein] <=> trans-2,3-Dehydroacyl-[acyl-carrier protein]. (3R)-3-Hydroxyacyl-[acyl-carrier protein] <=> trans-2,3-Dehydroacyl-[acyl-carrier protein] + H2O (R10208, EC 4.2.1.59). Catalysed by 3-hydroxyacyl-[acyl-carrier-protein] dehydratase: fabZ.
* trans-2,3-Dehydroacyl-[acyl-carrier protein] <=> Acyl-[acyl-carrier protein]. Acyl-[acyl-carrier protein] + NAD+ <=> trans-2,3-Dehydroacyl-[acyl-carrier protein] + NADH + H+ (R01403, EC 1.3.1.9). Catalysed by enoyl-[acyl-carrier protein] reductase II: MAMMFC1_03940.
* Hexadecanoyl-[acp] + Malonyl-[acyl-carrier protein] => 3-Oxostearoyl-[acp]. Hexadecanoyl-[acp] + Malonyl-[acyl-carrier protein] <=> 3-Oxostearoyl-[acp] + Acyl-carrier protein + CO2 (R07762, EC 2.3.1.179). Catalysed by 3-oxoacyl-[acyl-carrier-protein] synthase II: fabF_1, fabF_2, fabF_3.
* 3-Oxostearoyl-[acp] <=> (3R)-3-Hydroxyoctadecanoyl-[acyl-carrier protein]. 3-Oxostearoyl-[acp] + NADPH + H+ <=> (3R)-3-Hydroxyoctadecanoyl-[acyl-carrier protein] + NADP+ (R07763, EC 1.1.1.100). Catalysed by 3-oxoacyl-[acyl-carrier protein] reductase: fabG_4.
* (3R)-3-Hydroxyoctadecanoyl-[acyl-carrier protein] <=> (2E)-Octadecenoyl-[acp]. (3R)-3-Hydroxyoctadecanoyl-[acyl-carrier protein] <=> (2E)-Octadecenoyl-[acp] + H2O (R07764, EC 2.3.1.-, 4.2.1.-). Catalysed by 3-hydroxyacyl-[acyl-carrier-protein] dehydratase: fabZ.
* (2E)-Octadecenoyl-[acp] <=> Octadecanoyl-[acyl-carrier protein]. (2E)-Octadecenoyl-[acp] + NADH + H+ <=> Octadecanoyl-[acyl-carrier protein] + NAD+ (R07765, EC 1.3.1.9). Catalysed by enoyl-[acyl-carrier protein] reductase II: MAMMFC1_03940.

Other genes on the map
* MAMMFC1_00206: acyl carrier protein [K02078]
* acpP_1 (MAMMFC1_01461): acyl carrier protein [K02078]
* acpP_2 (MAMMFC1_01694): acyl carrier protein [K02078]
* acpP_3 (MAMMFC1_03938): acyl carrier protein [K02078]

Modules complete in this genome
* Fatty acid biosynthesis, elongation (M00083)
